Tricarboxylic acid cycle in Komagataella phaffii GS115

Class: Carbohydrate metabolism. Proteins placed by automatic annotation (unreviewed entries).

Sub-pathway: succinate from succinyl-CoA (ligase route)
Step 1 of 1: succinate--CoA ligase (ADP-forming) (EC 6.2.1.5). Genes: PAS_chr2-2_0407 (C4R1X8), PAS_chr3_0831 (C4R5P6)
  succinate + ATP + CoA = succinyl-CoA + ADP + phosphate [RHEA:17661]

Sub-pathway: fumarate from succinate (eukaryal route)
Step 1 of 1: succinate dehydrogenase (EC 1.3.5.1). Genes: PAS_chr3_1111 (C4R6J2), PAS_chr4_0733 (C4R8S1)
  a quinone + succinate = fumarate + a quinol [RHEA:40523]
